# Porphyrin metabolism - Azospirillum lipoferum
KEGG pathway ali00860
Organism: Azospirillum lipoferum (Prokaryotes > Bacteria > Alphaproteobacteria > Azospirillum)
Derived from the reference map by orthology, which does not show that the pathway is active here.
Class: Metabolism > Metabolism of cofactors and vitamins

[Cobalamin biosynthesis, cobyrinate a,c-diamide => cobalamin (module M00122, complete in this genome)]
1) Cob(II)yrinate a,c diamide => Adenosyl cobyrinate a,c diamide. 2 ATP + 2 Cob(II)yrinate a,c diamide + [Reduced NADPH---hemoprotein reductase] <=> 2 Triphosphate + 2 Adenosyl cobyrinate a,c diamide + [Oxidized NADPH---hemoprotein reductase] (R12184, EC 2.5.1.17). Catalysed by cob(I)alamin adenosyltransferase: meaD (AZOLI_p50297); cob(I)alamin adenosyltransferase: cobO (AZOLI_1243).
2) Adenosyl cobyrinate a,c diamide => Adenosyl cobyrinate hexaamide. Adenosyl cobyrinate a,c diamide + 4 L-Glutamine + 4 ATP + 4 H2O <=> Adenosyl cobyrinate hexaamide + 4 L-Glutamate + 4 Orthophosphate + 4 ADP (R05225, EC 6.3.5.10). Catalysed by adenosylcobyric acid synthase: cobQ (AZOLI_1244).
3) Adenosyl cobyrinate hexaamide => Adenosyl cobinamide. ATP + Adenosyl cobyrinate hexaamide + (R)-1-Aminopropan-2-ol <=> ADP + Orthophosphate + Adenosyl cobinamide (R07302, EC 6.3.1.10). Catalysed by cobalamin biosynthesis protein CobC: cobC (AZOLI_p40478); adenosylcobinamide-phosphate synthase: AZOLI_0567, cobD (AZOLI_p40479).
4) Adenosyl cobinamide => Adenosyl cobinamide phosphate. Adenosyl cobinamide + ATP <=> Adenosyl cobinamide phosphate + ADP (R05221, EC 2.7.1.156). Catalysed by adenosylcobinamide kinase / adenosylcobinamide-phosphate guanylyltransferase: cobU (AZOLI_1242). Alternatively: Adenosyl cobinamide + GTP <=> Adenosyl cobinamide phosphate + GDP (R06558, EC 2.7.1.156). Catalysed by adenosylcobinamide kinase / adenosylcobinamide-phosphate guanylyltransferase: cobU.
* Alternative to steps 3-4: Adenosyl cobyrinate hexaamide => Adenosyl cobinamide phosphate. Adenosyl cobyrinate hexaamide + D-1-Aminopropan-2-ol O-phosphate + ATP <=> Adenosyl cobinamide phosphate + ADP + Orthophosphate (R06529, EC 6.3.1.10). Catalysed by cobalamin biosynthesis protein CobC: cobC; adenosylcobinamide-phosphate synthase: AZOLI_0567, cobD.
5) Adenosyl cobinamide phosphate => Adenosine-GDP-cobinamide. Adenosyl cobinamide phosphate + GTP <=> Adenosine-GDP-cobinamide + Diphosphate (R05222, EC 2.7.7.62). Catalysed by adenosylcobinamide kinase / adenosylcobinamide-phosphate guanylyltransferase: cobU.
6) New starting compound: Dimethylbenzimidazole => N1-(5-Phospho-alpha-D-ribosyl)-5,6-dimethylbenzimidazole. Nicotinate D-ribonucleotide + Dimethylbenzimidazole <=> Nicotinate + N1-(5-Phospho-alpha-D-ribosyl)-5,6-dimethylbenzimidazole + H+ (R04148, EC 2.4.2.21). Catalysed by nicotinate-nucleotide--dimethylbenzimidazole phosphoribosyltransferase: cobT1 (AZOLI_0359).
7) N1-(5-Phospho-alpha-D-ribosyl)-5,6-dimethylbenzimidazole => alpha-Ribazole. N1-(5-Phospho-alpha-D-ribosyl)-5,6-dimethylbenzimidazole + H2O <=> alpha-Ribazole + Orthophosphate (R04594, EC 3.1.3.73). Catalysed by alpha-ribazole phosphatase: AZOLI_2494.
8) Adenosine-GDP-cobinamide + alpha-Ribazole => Cobamide coenzyme. Cobamide coenzyme + GMP <=> Adenosine-GDP-cobinamide + alpha-Ribazole (R05223, EC 2.7.8.26). Catalysed by adenosylcobinamide-GDP ribazoletransferase: cobV (AZOLI_2493).

[Cobalamin biosynthesis, anaerobic, uroporphyrinogen III => sirohydrochlorin => cobyrinate a,c-diamide (module M00924, partly present)]
1) Uroporphyrinogen III => Precorrin 2. 2 S-Adenosyl-L-methionine + Uroporphyrinogen III <=> 2 S-Adenosyl-L-homocysteine + Precorrin 2 (R03194, EC 2.1.1.107). Catalysed by uroporphyrin-III C-methyltransferase: cobA (AZOLI_p40238), AZOLI_p50357.
2) Precorrin 2 => Sirohydrochlorin. Precorrin 2 + NAD+ <=> Sirohydrochlorin + NADH + H+ (R03947, EC 1.3.1.76). Catalysed by precorrin-2 dehydrogenase: cysG (AZOLI_0773).
3) Sirohydrochlorin => Cobalt-sirohydrochlorin. Reaction R05807. No gene is listed for this step.
4) Cobalt-sirohydrochlorin => Cobalt-factor III. Cobalt-sirohydrochlorin + S-Adenosyl-L-methionine <=> Cobalt-factor III + S-Adenosyl-L-homocysteine (R05808, EC 2.1.1.151). Catalysed by precorrin-2/cobalt-factor-2 C20-methyltransferase: cobI (AZOLI_p40245).
5) Cobalt-factor III => Cobalt-precorrin 4. S-Adenosyl-L-methionine + Cobalt-factor III + Reduced acceptor <=> S-Adenosyl-L-homocysteine + Cobalt-precorrin 4 + Acceptor (R11580, EC 2.1.1.272). Catalysed by precorrin-3B C17-methyltransferase / cobalt-factor III methyltransferase: cobJ (AZOLI_p40244).
6) Cobalt-precorrin 4 => Cobalt-precorrin 5A. Cobalt-precorrin 4 + S-Adenosyl-L-methionine <=> Cobalt-precorrin 5A + S-Adenosyl-L-homocysteine (R05810, EC 2.1.1.271). Catalysed by precorrin-4/cobalt-precorrin-4 C11-methyltransferase: cobM (AZOLI_p40240).
7) Cobalt-precorrin 5A => Cobalt-precorrin 5B. Cobalt-precorrin 5A + H2O <=> Cobalt-precorrin 5B + Acetaldehyde (R07772, EC 3.7.1.12). Catalysed by cobalt-precorrin 5A hydrolase: AZOLI_p40241.
8) Cobalt-precorrin 5B => Cobalt-precorrin 6. Cobalt-precorrin 5B + S-Adenosyl-L-methionine <=> Cobalt-precorrin 6 + S-Adenosyl-L-homocysteine (R07773, EC 2.1.1.195). Catalysed by cobalt-precorrin-5B (C1)-methyltransferase: cbiD (AZOLI_p40239).
9) Cobalt-precorrin 6 => Cobalt-dihydro-precorrin 6. Cobalt-precorrin 6 + NADH + H+ <=> Cobalt-dihydro-precorrin 6 + NAD+ (R05812, EC 1.3.1.106). Catalysed by precorrin-6A/cobalt-precorrin-6A reductase: cobK (AZOLI_p40243).
10) Cobalt-dihydro-precorrin 6 => Cobalt-precorrin 7. Cobalt-dihydro-precorrin 6 + S-Adenosyl-L-methionine <=> Cobalt-precorrin 7 + S-Adenosyl-L-homocysteine + CO2 (R07774, EC 2.1.1.196). Catalysed by precorrin-6B C5,15-methyltransferase / cobalt-precorrin-6B C5,C15-methyltransferase: cobL (AZOLI_p40242).
11) Cobalt-precorrin 7 => Cobalt-precorrin 8. Cobalt-precorrin 7 + S-Adenosyl-L-methionine <=> Cobalt-precorrin 8 + S-Adenosyl-L-homocysteine (R07775, EC 2.1.1.289). Catalysed by precorrin-6B C5,15-methyltransferase / cobalt-precorrin-6B C5,C15-methyltransferase: cobL.
12) Cobalt-precorrin 8 <=> Cobyrinate (R05814, EC 5.4.99.60). Catalysed by precorrin-8X/cobalt-precorrin-8 methylmutase: cobH (AZOLI_p40246).
13) Cobyrinate => Cob(II)yrinate a,c diamide. Cobyrinate + 2 L-Glutamine + 2 ATP + 2 H2O <=> Cob(II)yrinate a,c diamide + 2 L-Glutamate + 2 ADP + 2 Orthophosphate (R05815, EC 6.3.5.11). Catalysed by cobyrinic acid a,c-diamide synthase: cobB (AZOLI_p40237).

[Heme biosynthesis, plants and bacteria, glutamate => heme (module M00121, partly present)]
1) L-Glutamate => L-Glutamyl-tRNA(Glu). tRNA(Glu) + L-Glutamate + ATP <=> L-Glutamyl-tRNA(Glu) + Diphosphate + AMP (R05578, EC 6.1.1.17). Catalysed by glutamyl-tRNA synthetase: gltX1 (AZOLI_1089), gltX2 (AZOLI_2358).
2) L-Glutamyl-tRNA(Glu) => (S)-4-Amino-5-oxopentanoate. L-Glutamyl-tRNA(Glu) + NADPH + H+ <=> (S)-4-Amino-5-oxopentanoate + tRNA(Glu) + NADP+ (R04109, EC 1.2.1.70). Catalysed by glutamyl-tRNA reductase: gtrA (AZOLI_2858).
3) (S)-4-Amino-5-oxopentanoate => 5-Aminolevulinate. Reaction R02272. No gene is listed for this step.
4) 5-Aminolevulinate => Porphobilinogen. 2 5-Aminolevulinate <=> Porphobilinogen + 2 H2O (R00036, EC 4.2.1.24). Catalysed by porphobilinogen synthase: hemB (AZOLI_1110).
5) Porphobilinogen => Hydroxymethylbilane. 4 Porphobilinogen + H2O <=> Hydroxymethylbilane + 4 Ammonia (R00084, EC 2.5.1.61). Catalysed by hydroxymethylbilane synthase: hemC (AZOLI_0255).
6) Hydroxymethylbilane => Uroporphyrinogen III. Hydroxymethylbilane <=> Uroporphyrinogen III + H2O (R03165, EC 4.2.1.75). Catalysed by uroporphyrinogen-III synthase: hemD (AZOLI_0254), AZOLI_p50183.
7) Uroporphyrinogen III => Coproporphyrinogen III. Uroporphyrinogen III <=> Coproporphyrinogen III + 4 CO2 (R03197, EC 4.1.1.37). Catalysed by uroporphyrinogen decarboxylase: hemE (AZOLI_3035).
8) Coproporphyrinogen III => Protoporphyrinogen IX. Coproporphyrinogen III + Oxygen <=> Protoporphyrinogen IX + 2 CO2 + 2 H2O (R03220, EC 1.3.3.3). Catalysed by coproporphyrinogen III oxidase: hemF (AZOLI_p30511). Alternatively: Coproporphyrinogen III + 2 S-Adenosyl-L-methionine <=> Protoporphyrinogen IX + 2 CO2 + 2 L-Methionine + 2 5'-Deoxyadenosine (R06895, EC 1.3.98.3). Catalysed by oxygen-independent coproporphyrinogen III oxidase: hemN (AZOLI_2732).
9) Protoporphyrinogen IX => Protoporphyrin. Protoporphyrinogen IX + 3 Acceptor <=> Protoporphyrin + 3 Reduced acceptor (R12605, EC 1.3.99.-). Catalysed by protoporphyrinogen IX oxidase: AZOLI_3037, AZOLI_p20295.
10) Protoporphyrin => Heme. Protoporphyrin + Fe2+ <=> Heme + 2 H+ (R00310, EC 4.98.1.1). Catalysed by protoporphyrin/coproporphyrin ferrochelatase: hemH (AZOLI_3036).

[Cobalamin biosynthesis, aerobic, uroporphyrinogen III => precorrin 2 => cobyrinate a,c-diamide (module M00925, partly present)]
1) Uroporphyrinogen III => Precorrin 2. Reaction R03194 (cobA, AZOLI_p50357), as in step 1 of module M00924.
2) Precorrin 2 => Precorrin 3A. S-Adenosyl-L-methionine + Precorrin 2 <=> S-Adenosyl-L-homocysteine + Precorrin 3A + H+ (R03948, EC 2.1.1.130). Catalysed by precorrin-2/cobalt-factor-2 C20-methyltransferase: cobI.
3) Precorrin 3A => Precorrin 3B. Precorrin 3A + Oxygen + NADH + H+ <=> Precorrin 3B + NAD+ + H2O (R05217, EC 1.14.13.83). Catalysed by precorrin-3B synthase: cobG (AZOLI_p40247).
4) Precorrin 3B => Precorrin 4. S-Adenosyl-L-methionine + Precorrin 3B <=> S-Adenosyl-L-homocysteine + Precorrin 4 (R05180, EC 2.1.1.131). Catalysed by precorrin-3B C17-methyltransferase / cobalt-factor III methyltransferase: cobJ.
5) Precorrin 4 => Precorrin 5. S-Adenosyl-L-methionine + Precorrin 4 <=> S-Adenosyl-L-homocysteine + Precorrin 5 (R05181, EC 2.1.1.133). Catalysed by precorrin-4/cobalt-precorrin-4 C11-methyltransferase: cobM.
6) Precorrin 5 => Precorrin 6X. Reaction R05219. No gene is listed for this step.
7) Precorrin 6X => Precorrin 6Y. Precorrin 6Y + NADP+ <=> Precorrin 6X + NADPH + H+ (R05150, EC 1.3.1.54). Catalysed by precorrin-6A/cobalt-precorrin-6A reductase: cobK.
8) Precorrin 6Y => Precorrin 8X. 2 S-Adenosyl-L-methionine + Precorrin 6Y <=> 2 S-Adenosyl-L-homocysteine + Precorrin 8X + CO2 (R05149, EC 2.1.1.132). Catalysed by precorrin-6B C5,15-methyltransferase / cobalt-precorrin-6B C5,C15-methyltransferase: cobL.
9) Precorrin 8X <=> Hydrogenobyrinate (R05177, EC 5.4.99.61). Catalysed by precorrin-8X/cobalt-precorrin-8 methylmutase: cobH.
10) Hydrogenobyrinate => Hydrogenobyrinate a,c diamide. Hydrogenobyrinate + 2 L-Glutamine + 2 ATP + 2 H2O <=> Hydrogenobyrinate a,c diamide + 2 Orthophosphate + 2 L-Glutamate + 2 ADP (R05224, EC 6.3.5.9). Catalysed by cobyrinic acid a,c-diamide synthase: cobB.
11) Hydrogenobyrinate a,c diamide => Cob(II)yrinate a,c diamide. Hydrogenobyrinate a,c diamide + Cobalt ion + ATP + H2O <=> Cob(II)yrinate a,c diamide + Orthophosphate + ADP + H+ (R05227, EC 6.6.1.2). Catalysed by cobaltochelatase CobN: cobN (AZOLI_p40248); cobaltochelatase CobS: cobS (AZOLI_2951); cobaltochelatase CobT: cobT (AZOLI_2953).

[Further reactions]
* Coproporphyrin III => Fe-coproporphyrin III. Fe-coproporphyrin III + 2 H+ <=> Coproporphyrin III + Fe2+ (R11329, EC 4.99.1.9). Catalysed by protoporphyrin/coproporphyrin ferrochelatase: hemH.
* Glycine => 5-Aminolevulinate. Succinyl-CoA + Glycine <=> 5-Aminolevulinate + CoA + CO2 (R00830, EC 2.3.1.37). Catalysed by 5-aminolevulinate synthase: hemA (AZOLI_2712).
* Cob(I)yrinate a,c diamide => Adenosyl cobyrinate a,c diamide. Cob(I)yrinate a,c diamide + ATP <=> Adenosyl cobyrinate a,c diamide + Triphosphate (R05220, EC 2.5.1.17). Catalysed by cob(I)alamin adenosyltransferase: meaD; cob(I)alamin adenosyltransferase: cobO.
* Uroporphyrinogen I => Coproporphyrinogen I. Uroporphyrinogen I <=> Coproporphyrinogen I + 4 CO2 (R04972, EC 4.1.1.37). Catalysed by uroporphyrinogen decarboxylase: hemE.
* Fe2+ => Fe3+. Oxygen + 4 Fe2+ + 4 H+ <=> 4 Fe3+ + 2 H2O (R00078, EC 1.16.3.1). Catalysed by bacterioferritin: bfrA1 (AZOLI_2473), bfrA2 (AZOLI_2474).
* Heme => Heme O. Heme + H2O + trans,trans-Farnesyl diphosphate <=> Heme O + Diphosphate (R07411, EC 2.5.1.141). Catalysed by heme o synthase: coxE (AZOLI_1457).
* Heme O => Heme A. Heme O + H2O + 2 Acceptor <=> Heme A + 2 Reduced acceptor (R07412, EC 1.17.99.9). Catalysed by heme a synthase: AZOLI_2691.
* Heme => Biliverdin-IX-delta + Fe2+. Heme + 3 Reduced acceptor + 3 Oxygen <=> Biliverdin-IX-delta + CO + Fe2+ + 3 Acceptor + 3 H2O (R11816, EC 1.14.99.58). Catalysed by heme oxygenase (biliverdin-IX-beta and delta-forming): conserved protein of unknown function (AZOLI_2968).
* Heme => Biliverdin-IX-beta + Fe2+. Heme + 3 Reduced acceptor + 3 Oxygen <=> Biliverdin-IX-beta + CO + Fe2+ + 3 Acceptor + 3 H2O (R11817, EC 1.14.99.58). Catalysed by heme oxygenase (biliverdin-IX-beta and delta-forming): conserved protein of unknown function.
* Cob(I)alamin => Cobamide coenzyme. ATP + Cob(I)alamin <=> Triphosphate + Cobamide coenzyme (R01492, EC 2.5.1.17). Catalysed by cob(I)alamin adenosyltransferase: meaD; cob(I)alamin adenosyltransferase: cobO.
* Cobinamide => Adenosyl cobinamide. ATP + Cobinamide <=> Triphosphate + Adenosyl cobinamide (R07268, EC 2.5.1.17). Catalysed by cob(I)alamin adenosyltransferase: meaD; cob(I)alamin adenosyltransferase: cobO.

[Modules complete in this genome]
* Cobalamin biosynthesis, cobyrinate a,c-diamide => cobalamin (M00122)
